Path2Models BMID000000141104: genome-scale metabolic model of Sorghum bicolor
Generated automatically from KEGG and MetaCyc with the SuBliMinaL Toolbox for the Path2Models project (PMID 24180668). The file also holds 1403 placeholder transport steps without genes, one for each metabolite, which are not listed.

The model has 1463 reactions, 2748 metabolites and 1587 genes. Metabolites by compartment: intracellular 1358, extracellular 1357, biomass 33.
The model assigns no subsystems; reactions are grouped by the KEGG pathway of their KEGG reaction, so a group may be only a fragment of its pathway. Arrows are two-way because the pipeline did not curate directions.

Subsystems (reactions, genes):
- Purine metabolism: 79, 141
- Pyrimidine metabolism: 76, 107
- Flavonoid biosynthesis: 51, 28
- Amino sugar and nucleotide sugar metabolism: 50, 93
- Arginine and proline metabolism: 46, 54
- Glycerophospholipid metabolism: 45, 66
- Phenylpropanoid biosynthesis: 44, 91
- Glycolysis / Gluconeogenesis: 43, 113
- Porphyrin and chlorophyll metabolism: 40, 39
- Fatty acid biosynthesis: 39, 47
- Steroid biosynthesis: 38, 41
- Carotenoid biosynthesis: 38, 17
- Cysteine and methionine metabolism: 37, 58
- Ubiquinone and other terpenoid-quinone biosynthesis: 35, 40
- Pyruvate metabolism: 34, 73
- Starch and sucrose metabolism: 33, 112
- Terpenoid backbone biosynthesis: 31, 42
- Phenylalanine, tyrosine and tryptophan biosynthesis: 31, 39
- Glycine, serine and threonine metabolism: 30, 44
- Fatty acid degradation: 30, 31
- Fatty acid elongation: 29, 36
- Reactions with no subsystem: 28, 107
- Alanine, aspartate and glutamate metabolism: 28, 32
- Galactose metabolism: 26, 46
- N-Glycan biosynthesis: 25, 37
- Citrate cycle (TCA cycle): 24, 46
- Glyoxylate and dicarboxylate metabolism: 24, 44
- Glutathione metabolism: 24, 76
- Valine, leucine and isoleucine biosynthesis: 24, 15
- Inositol phosphate metabolism: 23, 42
- Valine, leucine and isoleucine degradation: 23, 39
- alpha-Linolenic acid metabolism: 23, 27
- Aminoacyl-tRNA biosynthesis: 23, 54
- Carbon fixation in photosynthetic organisms: 22, 59
- One carbon pool by folate: 22, 16
- Pantothenate and CoA biosynthesis: 22, 32
- Methane metabolism: 21, 128
- Diterpenoid biosynthesis: 21, 14
- Pentose phosphate pathway: 20, 45
- Carbon fixation pathways in prokaryotes: 20, 61
- Cyanoamino acid metabolism: 20, 27
- Glycerolipid metabolism: 19, 43
- Sphingolipid metabolism: 19, 27
- Brassinosteroid biosynthesis: 19, 6
- Fructose and mannose metabolism: 18, 44
- Ascorbate and aldarate metabolism: 18, 26
- Folate biosynthesis: 18, 13
- Nicotinate and nicotinamide metabolism: 18, 14
- beta-Alanine metabolism: 16, 26
- Lysine biosynthesis: 16, 17
- Propanoate metabolism: 15, 16
- Various types of N-glycan biosynthesis: 15, 23
- Butanoate metabolism: 14, 33
- Biosynthesis of unsaturated fatty acids: 14, 42
- Lysine degradation: 14, 32
- Tryptophan metabolism: 13, 19
- Tyrosine metabolism: 13, 37
- Phenylalanine metabolism: 13, 86
- Sulfur metabolism: 12, 25
- Thiamine metabolism: 12, 12
- Nitrogen metabolism: 11, 19
- Selenocompound metabolism: 11, 14
- Ether lipid metabolism: 11, 24
- Stilbenoid, diarylheptanoid and gingerol biosynthesis: 10, 9
- Pentose and glucuronate interconversions: 9, 30
- Cutin, suberine and wax biosynthesis: 9, 22
- Glycosylphosphatidylinositol(GPI)-anchor biosynthesis: 9, 19
- Biotin metabolism: 9, 17
- Zeatin biosynthesis: 9, 21
- Histidine metabolism: 8, 13
- Arachidonic acid metabolism: 7, 13
- Riboflavin metabolism: 7, 6
- Sesquiterpenoid and triterpenoid biosynthesis: 7, 5
- Taurine and hypotaurine metabolism: 6, 21
- Glucosinolate biosynthesis: 6, 4
- Lipopolysaccharide biosynthesis: 6, 5
- Isoquinoline alkaloid biosynthesis: 5, 19
- Tropane, piperidine and pyridine alkaloid biosynthesis: 5, 12
- Glycosaminoglycan degradation: 5, 6
- Chloroalkane and chloroalkene degradation: 5, 11
- C5-Branched dibasic acid metabolism: 4, 6
- Streptomycin biosynthesis: 4, 12
- Glycosphingolipid biosynthesis - ganglio series: 4, 4
- Lipoic acid metabolism: 4, 4
- Steroid hormone biosynthesis: 4, 1
- Insect hormone biosynthesis: 3, 2
- D-Glutamine and D-glutamate metabolism: 3, 5
- Linoleic acid metabolism: 3, 11
- Glycosphingolipid biosynthesis - globo series: 3, 8
- Limonene and pinene degradation: 3, 5
- Flavone and flavonol biosynthesis: 3, 4
- Benzoate degradation: 2, 3
- Synthesis and degradation of ketone bodies: 2, 3
- Styrene degradation: 2, 3
- Other types of O-glycan biosynthesis: 2, 2
- Vitamin B6 metabolism: 2, 3
- Monoterpenoid biosynthesis: 2, 2
- Phosphonate and phosphinate metabolism: 2, 2
- Chlorocyclohexane and chlorobenzene degradation: 2, 1
- Retinol metabolism: 2, 10
- Aminobenzoate degradation: 1, 2
- Biosynthesis of siderophore group nonribosomal peptides: 1, 2
- Novobiocin biosynthesis: 1, 8
- Atrazine degradation: 1, 1
- Betalain biosynthesis: 1, 9
- Caprolactam degradation: 1, 1
- Benzoxazinoid biosynthesis: 1, 4
- Tetracycline biosynthesis: 1, 2
- Aflatoxin biosynthesis: 1, 2
- Peptidoglycan biosynthesis: 1, 1
- Bisphenol degradation: 1, 2
- Fluorobenzoate degradation: 1, 1
- Butirosin and neomycin biosynthesis: 1, 7
- Biosynthesis of ansamycins: 1, 4
- Geraniol degradation: 1, 1

Biomass reaction BIOMASS_REACTION: glycine + L-tyrosine zwitterion + L-aspartate(1-) + L-lysinium(1+) + L-threonine zwitterion + L-isoleucine zwitterion + L-leucine zwitterion + L-valine zwitterion + L-argininium(1+) + L-asparagine zwitterion + glutamate(1-) + L-glutamine zwitterion + L-proline + L-histidine zwitterion + L-alanine zwitterion + L-serine + L-cysteine zwitterion + L-methionine zwitterion + L-phenylalanine + L-tryptophan zwitterion + AMP + GMP(3-) + CMP + UMP(2-) + dAMP + dGMP(2-) + dCMP(2-) + dTMP + glycogen + ATP => ADP + phosphate + biomass